Organism: Sorghum bicolor
Source: MapMan bin assignment (PLAZA 5.0)

Genes assigned to this bin (1):
- LOC8073554 (probable RNA-dependent RNA polymerase 2)

MapMan bin: Chromatin organisation > DNA methylation > RNA-directed DNA methylation (RdDM) pathway > ssRNA polymerase (RDR2)
Identifier: 12.5.1.9
Parent bin: Chromatin organisation > DNA methylation > RNA-directed DNA methylation (RdDM) pathway
